Glycolysis / Gluconeogenesis in Silvibacterium bohemicum S15
Subsystem of EMBL GEMs Silvibacterium bohemicum S15, a genome-scale metabolic model of Silvibacterium bohemicum S15. It holds 17 reactions and 34 genes.
The model file names no subsystems; reactions are grouped by the subsystem or pathway that their identifiers have in BiGG, VMH, KEGG or MetaCyc, so a group may be only a fragment of its pathway.

- Ethanol + Nicotinamide adenine dinucleotide phosphate <-> Acetaldehyde + H+ + Nicotinamide adenine dinucleotide phosphate - reduced in the cytosol. Alcohol dehydrogenase (ethanol, NADP) (EC 1.1.1.1, 1.1.1.184, 1.1.1.2), encoded by WP_050057863.1 or WP_050062009.1 or WP_050062409.1.
- D-Glycerate 2-phosphate <-> H2O + Phosphoenolpyruvate in the cytosol. Enolase (EC 4.2.1.11), encoded by WP_050059370.1.
- ADP + H+ + Phosphoenolpyruvate -> ATP + Pyruvate in the cytosol. Pyruvate kinase (EC 2.7.1.40), encoded by WP_050060928.1 or WP_050060952.1.
- Coenzyme A + Nicotinamide adenine dinucleotide + Pyruvate -> Acetyl-CoA + CO2 + Nicotinamide adenine dinucleotide - reduced in the cytosol. Pyruvate dehydrogenase (EC 2.3.1.12), encoded by (WP_050057742.1 and WP_050058943.1 and WP_050060229.1) or (WP_050057742.1 and WP_050060229.1 and WP_050061125.1) or (WP_050057742.1 and WP_050060229.1 and WP_050062287.1).
- Coenzyme A + Pyruvate + 2 Oxidized ferredoxin -> Acetyl-CoA + CO2 + H+ + 2 Reduced ferredoxin in the cytosol. Pyruvate-ferredoxin oxidoreductase (EC 1.2.7.1, 1.2.7.11), no gene assigned.
- Nicotinamide adenine dinucleotide + Dihydrolipolprotein -> H+ + Nicotinamide adenine dinucleotide - reduced + Lipoylprotein in the cytosol. Glycine-cleavage complex (EC 1.8.1.4), encoded by WP_050062103.1 or WP_050062287.1 or (WP_050058905.1 and WP_050059923.1 and WP_050059924.1 and WP_050059925.1).
- ATP + D-Glucose -> ADP + D-Glucose 6-phosphate + H+ in the cytosol. Hexokinase (D-glucose:ATP) (EC 2.7.1.2), encoded by WP_050058183.1 or WP_050058790.1 or WP_050060238.1 or WP_050061664.1 or WP_082125353.1.
- D-Glucose 6-phosphate <-> D-Fructose 6-phosphate in the cytosol. Glucose-6-phosphate isomerase (EC 5.3.1.9), encoded by WP_050062368.1.
- D-Glycerate 2-phosphate <-> 3-Phospho-D-glycerate in the cytosol. Phosphoglycerate mutase (EC 5.4.2.12), encoded by WP_050057720.1 or WP_050059132.1.
- 3-Phospho-D-glycerate + ATP <-> 3-Phospho-D-glyceroyl phosphate + ADP in the cytosol. Phosphoglycerate kinase (EC 2.7.2.3), encoded by WP_050060468.1.
- Glyceraldehyde 3-phosphate + Nicotinamide adenine dinucleotide + Phosphate <-> 3-Phospho-D-glyceroyl phosphate + H+ + Nicotinamide adenine dinucleotide - reduced in the cytosol. Glyceraldehyde-3-phosphate dehydrogenase (EC 1.2.1.59), encoded by WP_050060469.1.
- Dihydroxyacetone phosphate <-> Glyceraldehyde 3-phosphate in the cytosol. Triose-phosphate isomerase (EC 5.3.1.1), encoded by WP_050058641.1 or WP_050060464.1 or WP_050060468.1.
- Glycogen -> Branching glycogen in the cytosol. 1,4-alpha-glucan branching enzyme (glycogen -> bglycogen) (EC 2.4.1.18), no gene assigned.
- Branching glycogen -> Glycogen in the cytosol. Glycogen debranching enzyme (bglycogen -> glycogen) (EC 2.4.1.18), encoded by WP_050062215.1.
- Glycogen + Phosphate -> D-Glucose 1-phosphate in the cytosol. Glycogen phosphorylase, encoded by WP_050058646.1 or WP_050061264.1.
- ATP + D-Glucose 1-phosphate + H+ -> ADPglucose + Diphosphate in the cytosol. Glucose-1-phosphate adenylyltransferase (EC 2.7.7.27), encoded by WP_050060919.1.
- ADPglucose -> ADP + Glycogen + H+ in the cytosol. Glycogen synthase (ADPGlc) (EC 2.4.1.21), encoded by WP_050058494.1 or WP_050061700.1.